Arginine biosynthesis - Bifidobacterium breve ACS-071-V-Sch8b
KEGG pathway bbv00220
Organism: Bifidobacterium breve ACS-071-V-Sch8b (Prokaryotes > Bacteria > Actinomycetota > Bifidobacterium)
Projected from a reference pathway through KEGG orthologs, so not all of it need apply to this organism.
Class: Metabolism > Amino acid metabolism

Ornithine biosynthesis, glutamate => ornithine (module M00028, complete in this genome):
(1) L-Glutamate => N-Acetyl-L-glutamate. Acetyl-CoA + L-Glutamate <=> CoA + N-Acetyl-L-glutamate (R00259, EC 2.3.1.1). Catalysed by glutamate N-acetyltransferase / amino-acid N-acetyltransferase: argJ (HMPREF9228_1182).
(2) N-Acetyl-L-glutamate => N-Acetyl-L-glutamate 5-phosphate. ATP + N-Acetyl-L-glutamate <=> ADP + N-Acetyl-L-glutamate 5-phosphate (R02649, EC 2.7.2.8). Catalysed by acetylglutamate kinase: argB (HMPREF9228_1181).
(3) N-Acetyl-L-glutamate 5-phosphate => N-Acetyl-L-glutamate 5-semialdehyde. N-Acetyl-L-glutamate 5-semialdehyde + Orthophosphate + NADP+ <=> N-Acetyl-L-glutamate 5-phosphate + NADPH + H+ (R03443, EC 1.2.1.38). Catalysed by N-acetyl-gamma-glutamyl-phosphate reductase: argC (HMPREF9228_1183).
(4) N-Acetyl-L-glutamate 5-semialdehyde => N-Acetylornithine. N-Acetylornithine + 2-Oxoglutarate <=> N-Acetyl-L-glutamate 5-semialdehyde + L-Glutamate (R02283, EC 2.6.1.11). Catalysed by acetylornithine/N-succinyldiaminopimelate aminotransferase: argD (HMPREF9228_1180).
(5) N-Acetylornithine <=> L-Ornithine. N-Acetylornithine + L-Glutamate <=> L-Ornithine + N-Acetyl-L-glutamate (R02282, EC 2.3.1.35). Catalysed by glutamate N-acetyltransferase / amino-acid N-acetyltransferase: argJ.

Arginine biosynthesis, ornithine => arginine (module M00844, complete in this genome):
(1) Carbamoyl phosphate + L-Ornithine => L-Citrulline. Carbamoyl phosphate + L-Ornithine <=> Orthophosphate + L-Citrulline (R01398, EC 2.1.3.3). Catalysed by ornithine carbamoyltransferase: argF (HMPREF9228_1179).
(2) L-Citrulline + L-Aspartate => N-(L-Arginino)succinate. ATP + L-Citrulline + L-Aspartate <=> AMP + Diphosphate + N-(L-Arginino)succinate (R01954, EC 6.3.4.5). Catalysed by argininosuccinate synthase: argG (HMPREF9228_1177).
(3) N-(L-Arginino)succinate => L-Arginine + Fumarate. N-(L-Arginino)succinate <=> Fumarate + L-Arginine (R01086, EC 4.3.2.1). Catalysed by argininosuccinate lyase: argH (HMPREF9228_1170).

Ornithine-ammonia cycle (module M00978, partly present):
(1) Ammonia => L-Glutamine. ATP + L-Glutamate + Ammonia <=> ADP + Orthophosphate + L-Glutamine (R00253, EC 6.3.1.2). Catalysed by glutamine synthetase: glnA (HMPREF9228_0590), glnA (HMPREF9228_1196).
(2) L-Glutamine => Carbamoyl phosphate. 2 ATP + L-Glutamine + HCO3- + H2O <=> 2 ADP + Orthophosphate + L-Glutamate + Carbamoyl phosphate (R00575, EC 6.3.5.5). Catalysed by carbamoyl-phosphate synthase large subunit: carB (HMPREF9228_1237); carbamoyl-phosphate synthase small subunit: carA (HMPREF9228_1238).
(3) Carbamoyl phosphate => L-Citrulline. Reaction R01398 (argF), as in step 1 of module M00844.
(4) L-Citrulline => N-(L-Arginino)succinate. Reaction R01954 (argG), as in step 2 of module M00844.
(5) N-(L-Arginino)succinate => L-Arginine. Reaction R01086 (argH), as in step 3 of module M00844.
(6) L-Arginine => CO2 + Ammonia. Reaction R13308. No gene is listed for this step.

Further reactions:
* L-Glutamate <=> Ammonia. L-Glutamate + NADP+ + H2O <=> 2-Oxoglutarate + Ammonia + NADPH + H+ (R00248, EC 1.4.1.4). Catalysed by glutamate dehydrogenase (NADP+): HMPREF9228_0013.
* L-Glutamine => Ammonia. L-Glutamine + H2O <=> L-Glutamate + Ammonia (R00256, EC 6.3.5.5). Catalysed by carbamoyl-phosphate synthase large subunit: carB; carbamoyl-phosphate synthase small subunit: carA.
* 2-Oxoglutarate => L-Glutamate. L-Alanine + 2-Oxoglutarate <=> Pyruvate + L-Glutamate (R00258, EC 2.6.1.2). Catalysed by alanine-synthesizing transaminase: HMPREF9228_0863.
* 2-Oxoglutarate => L-Glutamate. L-Aspartate + 2-Oxoglutarate <=> Oxaloacetate + L-Glutamate (R00355, EC 2.6.1.1). Catalysed by aspartate aminotransferase: HMPREF9228_1810; aspartate aminotransferase: HMPREF9228_0875.

Modules complete in this genome:
* Ornithine biosynthesis, glutamate => ornithine (M00028)
* Arginine biosynthesis, ornithine => arginine (M00844)
